Lipid A biosynthesis in Maridesulfovibrio salexigens DSM 2638

Genome GCF_000023445.1 (Thermodesulfobacteriota); 8 of 9 orthologous groups present.

- LpxA, Acyl-[acyl carrier protein]--UDP-N-acetylglucosamine O-acyltransferase (COG1043; EC 2.3.1.129): DESAL_RS12675 (WP_015852392.1, 267 aa)
- LpxC, UDP-3-O-acyl-N-acetylglucosamine deacetylase (COG0774; EC 3.5.1.108): DESAL_RS13125 (WP_015852475.1, 308 aa)
- LpxD, UDP-3-O-[3-hydroxymyristoyl] glucosamine N-acyltransferase (COG1044; EC 2.3.1.191): DESAL_RS12685 (WP_015852394.1, 342 aa)
- LpxB, Lipid A disaccharide synthetase (COG0763; EC 2.4.1.182): DESAL_RS04970 (WP_015850871.1, 375 aa)
- LpxK, Tetraacyldisaccharide-1-P 4'-kinase (Lipid A 4'-kinase) (COG1663; EC 2.7.1.130): DESAL_RS15820 (WP_015852982.1, 359 aa)
- KdsA, 3-deoxy-D-manno-octulosonic acid (KDO) 8-phosphate synthase (COG2877; EC 2.5.1.55): DESAL_RS11380 (WP_015852132.1, 270 aa)
- KdsB, CMP-2-keto-3-deoxyoctulosonic acid synthetase (COG1212; EC 2.7.7.38): DESAL_RS04930 (WP_015850863.1, 247 aa)
- KdtA, 3-deoxy-D-manno-octulosonic-acid transferase (COG1519; EC 2.4.99.12;EC 2.4.99.13): DESAL_RS04935 (WP_015850864.1, 424 aa)
Not found in this genome: LpxP (COG1560)
